Organism: Carpinus fangiana
Source: MapMan bin assignment (PLAZA 5.0)

Genes assigned to this bin (2):
- Cfa000055
- Cfa018750

MapMan bin: Phytohormone action > signalling peptides > NCRP (non-cysteine-rich-peptide) category > TDL-peptide activity > TDL-precursor polypeptide
Identifier: 11.10.1.7.1
Parent bin: Phytohormone action > signalling peptides > NCRP (non-cysteine-rich-peptide) category > TDL-peptide activity
